Hexose metabolism in Amaricoccus solimangrovi

Class: Carbohydrate metabolism. Proteins placed by automatic annotation (unreviewed entries).

Member: aldose 1-epimerase (EC 5.1.3.3). Genes: FJM51_17450 (A0A501WID7)
  alpha-D-glucose = beta-D-glucose [RHEA:10264]
